Organism: Digitaria exilis
Source: MapMan bin assignment (PLAZA 5.0)

Genes assigned to this bin (2):
- Dexi9B01G0002330
- Dexi9A01G0002580

MapMan bin: Lipid metabolism > fatty acid biosynthesis > acetyl-CoA generation > plastidial pyruvate dehydrogenase complex > E1 pyruvate dehydrogenase subcomplex > subunit alpha
Identifier: 5.1.2.2.1.1
Parent bin: Lipid metabolism > fatty acid biosynthesis > acetyl-CoA generation > plastidial pyruvate dehydrogenase complex > E1 pyruvate dehydrogenase subcomplex
